# Pyrimidine metabolism - Pradoshia sp. D12
KEGG pathway prd00240
Organism: Pradoshia sp. D12 (Prokaryotes > Bacteria > Bacilli > Pradoshia)
Derived from the reference map by orthology, which does not show that the pathway is active here.
Class: Metabolism > Nucleotide metabolism

[Pyrimidine deoxyribonucleotide biosynthesis, UDP => dTTP (module M00938, complete in this genome)]
Step 1: UDP => dUDP. dUDP + Thioredoxin disulfide + H2O <=> Thioredoxin + UDP (R02018, EC 1.17.4.1). Catalysed by ribonucleoside-diphosphate reductase alpha chain: F7984_09995, F7984_13390; ribonucleoside-diphosphate reductase beta chain: F7984_07360, F7984_09990, F7984_10240.
Step 2: dUDP <=> dUTP. ATP + dUDP <=> ADP + dUTP (R02331, EC 2.7.4.6). Catalysed by nucleoside-diphosphate kinase: F7984_11495.
Step 3: dUTP => dUMP. dUTP + H2O <=> dUMP + Diphosphate (R02100, EC 3.6.1.23). Catalysed by dUTP diphosphatase: F7984_10260.
Step 4: dUMP => dTMP. dUMP + 5,10-Methylenetetrahydrofolate <=> Dihydrofolate + dTMP (R02101, EC 2.1.1.45). Catalysed by thymidylate synthase: F7984_11065.
Step 5: dTMP => dTDP. ATP + dTMP <=> ADP + dTDP (R02094, EC 2.7.4.9). Catalysed by dTMP kinase: F7984_00165.
Step 6: dTDP <=> dTTP. ATP + dTDP <=> ADP + dTTP (R02093, EC 2.7.4.6). Catalysed by nucleoside-diphosphate kinase: F7984_11495.

[Pyrimidine ribonucleotide biosynthesis, UMP => UDP/UTP,CDP/CTP (module M00052, complete in this genome)]
Step 1: UMP <=> UDP. ATP + UMP <=> ADP + UDP (R00158, EC 2.7.4.22). Catalysed by uridylate kinase: F7984_06980.
Step 2: UDP <=> UTP. ATP + UDP <=> ADP + UTP (R00156, EC 2.7.4.6). Catalysed by nucleoside-diphosphate kinase: F7984_11495.
Step 3: UTP => CTP. ATP + UTP + Ammonia <=> ADP + Orthophosphate + CTP (R00571, EC 6.3.4.2). Catalysed by CTP synthase: F7984_18160. Alternatively: ATP + UTP + L-Glutamine + H2O <=> ADP + Orthophosphate + CTP + L-Glutamate (R00573, EC 6.3.4.2). Catalysed by CTP synthase: F7984_18160.
Step 4: CTP <=> CDP. ATP + CDP <=> ADP + CTP (R00570, EC 2.7.4.6). Catalysed by nucleoside-diphosphate kinase: F7984_11495.

[Deoxyribonucleotide biosynthesis, ADP/GDP/CDP/UDP => dATP/dGTP/dCTP/dUTP (module M00053, complete in this genome)]
Step 1: ADP => dADP. dADP + Thioredoxin disulfide + H2O <=> Thioredoxin + ADP (R02017, EC 1.17.4.1). Catalysed by ribonucleoside-diphosphate reductase alpha chain: F7984_09995, F7984_13390; ribonucleoside-diphosphate reductase beta chain: F7984_07360, F7984_09990, F7984_10240.
Step 2: dADP => dATP. ATP + dADP <=> ADP + dATP (R01137, EC 2.7.4.6). Catalysed by nucleoside-diphosphate kinase: F7984_11495.
Step 3: New starting compound: GDP => dGDP. dGDP + Thioredoxin disulfide + H2O <=> GDP + Thioredoxin (R02019, EC 1.17.4.1). Catalysed by ribonucleoside-diphosphate reductase alpha chain: F7984_09995, F7984_13390; ribonucleoside-diphosphate reductase beta chain: F7984_07360, F7984_09990, F7984_10240.
Step 4: dGDP => dGTP. ATP + dGDP <=> ADP + dGTP (R01857, EC 2.7.4.6). Catalysed by nucleoside-diphosphate kinase: F7984_11495.
Step 5: New starting compound: CDP => dCDP. dCDP + Thioredoxin disulfide + H2O <=> Thioredoxin + CDP (R02024, EC 1.17.4.1). Catalysed by ribonucleoside-diphosphate reductase alpha chain: F7984_09995, F7984_13390; ribonucleoside-diphosphate reductase beta chain: F7984_07360, F7984_09990, F7984_10240.
Step 6: dCDP <=> dCTP. ATP + dCDP <=> ADP + dCTP (R02326, EC 2.7.4.6). Catalysed by nucleoside-diphosphate kinase: F7984_11495.
Step 7: New starting compound: UDP => dUDP. Reaction R02018 (F7984_09995, F7984_13390, F7984_07360, F7984_09990, F7984_10240), as in step 1 of module M00938.
Step 8: dUDP <=> dUTP. Reaction R02331 (F7984_11495), as in step 2 of module M00938.

[De novo pyrimidine biosynthesis, glutamine (+ PRPP) => UMP (module M00051, partly present)]
Step 1: L-Glutamine => Carbamoyl phosphate. 2 ATP + L-Glutamine + HCO3- + H2O <=> 2 ADP + Orthophosphate + L-Glutamate + Carbamoyl phosphate (R00575, EC 6.3.5.5). Catalysed by carbamoyl-phosphate synthase large subunit: carB (F7984_06480); carbamoyl-phosphate synthase small subunit: carA (F7984_06475).
Step 2: Carbamoyl phosphate => N-Carbamoyl-L-aspartate. Carbamoyl phosphate + L-Aspartate <=> Orthophosphate + N-Carbamoyl-L-aspartate (R01397, EC 2.1.3.2). Catalysed by aspartate carbamoyltransferase catalytic subunit: F7984_06465.
Step 3: N-Carbamoyl-L-aspartate <=> (S)-Dihydroorotate. (S)-Dihydroorotate + H2O <=> N-Carbamoyl-L-aspartate (R01993, EC 3.5.2.3). Catalysed by dihydroorotase: F7984_06470.
Step 4: (S)-Dihydroorotate <=> Orotate. (S)-Dihydroorotate + NAD+ <=> Orotate + H+ + NADH (R01869, EC 1.3.1.14). Catalysed by dihydroorotate dehydrogenase electron transfer subunit: F7984_06485; dihydroorotate dehydrogenase (NAD+) catalytic subunit: F7984_06490.
Step 5: Orotate + 5-Phospho-alpha-D-ribose 1-diphosphate <=> Orotidine 5'-phosphate. Orotidine 5'-phosphate + Diphosphate <=> Orotate + 5-Phospho-alpha-D-ribose 1-diphosphate (R01870, EC 2.4.2.10). Catalysed by orotate phosphoribosyltransferase: F7984_06500.
Step 6: Orotidine 5'-phosphate => UMP. Orotidine 5'-phosphate <=> UMP + CO2 (R00965, EC 4.1.1.23). Catalysed by orotidine-5'-phosphate decarboxylase: pyrF (F7984_06495).

[Further reactions]
Uracil => UMP. UMP + Diphosphate <=> Uracil + 5-Phospho-alpha-D-ribose 1-diphosphate (R00966, EC 2.4.2.9). Catalysed by uracil phosphoribosyltransferase: F7984_18055; pyrimidine operon attenuation protein / uracil phosphoribosyltransferase: pyrR (F7984_06455).
UMP => Uridine. UMP + H2O <=> Uridine + Orthophosphate (R00963, EC 3.1.3.5). Catalysed by 2',3'-cyclic-nucleotide 2'-phosphodiesterase / 3'-nucleotidase / 5'-nucleotidase: F7984_18625.
Uridine => UMP. ATP + Uridine <=> ADP + UMP (R00964, EC 2.7.1.48). Catalysed by uridine kinase: F7984_13435, F7984_14085.
Uridine => UMP. UTP + Uridine <=> UDP + UMP (R00967). Catalysed by uridine kinase: F7984_13435, F7984_14085.
Uridine => UMP. GTP + Uridine <=> GDP + UMP (R00968, EC 2.7.1.48). Catalysed by uridine kinase: F7984_13435, F7984_14085.
Uridine => UMP. ITP + Uridine <=> IDP + UMP (R00970). Catalysed by uridine kinase: F7984_13435, F7984_14085.
Uridine <=> Uracil. Uridine + Orthophosphate <=> Uracil + alpha-D-Ribose 1-phosphate (R01876, EC 2.4.2.2). Catalysed by pyrimidine-nucleoside phosphorylase: F7984_18500.
Uridine => UMP. dGTP + Uridine <=> dGDP + UMP (R01880). Catalysed by uridine kinase: F7984_13435, F7984_14085.
Uridine => UMP. dTTP + Uridine <=> dTDP + UMP (R02097). Catalysed by uridine kinase: F7984_13435, F7984_14085.
Uridine => UMP. dCTP + Uridine <=> dCDP + UMP (R02327). Catalysed by uridine kinase: F7984_13435, F7984_14085.
Uridine => UMP. dUTP + Uridine <=> dUDP + UMP (R02332). Catalysed by uridine kinase: F7984_13435, F7984_14085.
dUMP => dUDP. ATP + dUMP <=> ADP + dUDP (R02098, EC 2.7.4.9). Catalysed by dTMP kinase: F7984_00165.
dUMP => Deoxyuridine. dUMP + H2O <=> Deoxyuridine + Orthophosphate (R02102, EC 3.1.3.5). Catalysed by 2',3'-cyclic-nucleotide 2'-phosphodiesterase / 3'-nucleotidase / 5'-nucleotidase: F7984_18625.
Deoxyuridine => dUMP. ATP + Deoxyuridine <=> ADP + dUMP (R02099, EC 2.7.1.21). Catalysed by thymidine kinase: F7984_18120.
Deoxyuridine <=> Uracil. Deoxyuridine + Orthophosphate <=> Uracil + 2-Deoxy-D-ribose 1-phosphate (R02484, EC 2.4.2.2). Catalysed by pyrimidine-nucleoside phosphorylase: F7984_18500.
dTMP => Thymidine. dTMP + H2O <=> Thymidine + Orthophosphate (R01569, EC 3.1.3.5). Catalysed by 2',3'-cyclic-nucleotide 2'-phosphodiesterase / 3'-nucleotidase / 5'-nucleotidase: F7984_18625.
Thymidine => dTMP. ATP + Thymidine <=> ADP + dTMP (R01567, EC 2.7.1.21). Catalysed by thymidine kinase: F7984_18120.
Thymidine <=> Thymine + 2-Deoxy-D-ribose 1-phosphate. Thymidine + Orthophosphate <=> Thymine + 2-Deoxy-D-ribose 1-phosphate (R01570, EC 2.4.2.2). Catalysed by pyrimidine-nucleoside phosphorylase: F7984_18500.
dTTP => dTMP. dTTP + H2O <=> dTMP + Diphosphate (R11323, EC 3.6.1.-). Catalysed by nucleoside triphosphate pyrophosphatase: F7984_14400.
UTP => UMP. UTP + H2O <=> UMP + Diphosphate (R00662, EC 3.6.1.-). Catalysed by nucleoside triphosphate pyrophosphatase: F7984_14400.
CTP => CMP. CTP + H2O <=> CMP + Diphosphate (R00515, EC 3.6.1.-). Catalysed by nucleoside triphosphate pyrophosphatase: F7984_14400.
Cytosine => Uracil. Cytosine + H2O <=> Uracil + Ammonia (R00974, EC 3.5.4.1). Catalysed by cytosine/creatinine deaminase: codA (F7984_03235).
Cytosine <=> Cytidine. Cytidine + Orthophosphate <=> Cytosine + alpha-D-Ribose 1-phosphate (R02296, EC 2.4.2.2). Catalysed by pyrimidine-nucleoside phosphorylase: F7984_18500.
Cytidine => CMP. ATP + Cytidine <=> ADP + CMP (R00513, EC 2.7.1.48). Catalysed by uridine kinase: F7984_13435, F7984_14085.
CMP => Cytidine. CMP + H2O <=> Cytidine + Orthophosphate (R00511, EC 3.1.3.5). Catalysed by 2',3'-cyclic-nucleotide 2'-phosphodiesterase / 3'-nucleotidase / 5'-nucleotidase: F7984_18625.
Cytidine => CMP. UTP + Cytidine <=> UDP + CMP (R00516). Catalysed by uridine kinase: F7984_13435, F7984_14085.
CMP <=> CDP. ATP + CMP <=> ADP + CDP (R00512, EC 2.7.4.25). Catalysed by CMP/dCMP kinase: F7984_11570.
dCMP => dUMP. dCMP + H2O <=> dUMP + Ammonia (R01663, EC 3.5.4.12). Catalysed by dCMP deaminase: F7984_13955.
dCMP => Deoxycytidine. dCMP + H2O <=> Deoxycytidine + Orthophosphate (R01664, EC 3.1.3.5). Catalysed by 2',3'-cyclic-nucleotide 2'-phosphodiesterase / 3'-nucleotidase / 5'-nucleotidase: F7984_18625.
Deoxycytidine => dCMP. ATP + Deoxycytidine <=> ADP + dCMP (R01666, EC 2.7.1.74). Catalysed by deoxyadenosine/deoxycytidine kinase: F7984_00085.
dCMP <=> dCDP. ATP + dCMP <=> ADP + dCDP (R01665, EC 2.7.4.25). Catalysed by CMP/dCMP kinase: F7984_11570.
2'-Deoxy-5-hydroxymethylcytidine-5'-diphosphate => 2'-Deoxy-5-hydroxymethylcytidine-5'-triphosphate. 2'-Deoxy-5-hydroxymethylcytidine-5'-diphosphate + ATP <=> 2'-Deoxy-5-hydroxymethylcytidine-5'-triphosphate + ADP (R00139, EC 2.7.4.6). Catalysed by nucleoside-diphosphate kinase: F7984_11495.
Deoxycytidine => Deoxyuridine. Deoxycytidine + H2O <=> Deoxyuridine + Ammonia (R02485, EC 3.5.4.5). Catalysed by cytidine deaminase: F7984_03680, F7984_18490.
Cytidine => CMP. GTP + Cytidine <=> GDP + CMP (R00517, EC 2.7.1.48). Catalysed by uridine kinase: F7984_13435, F7984_14085.
Cytidine => CMP. dATP + Cytidine <=> dADP + CMP (R01548). Catalysed by uridine kinase: F7984_13435, F7984_14085.
Cytidine => Uridine. Cytidine + H2O <=> Uridine + Ammonia (R01878, EC 3.5.4.5). Catalysed by cytidine deaminase: F7984_03680, F7984_18490.
Cytidine => CMP. dGTP + Cytidine <=> dGDP + CMP (R02091). Catalysed by uridine kinase: F7984_13435, F7984_14085.
Cytidine => CMP. dCTP + Cytidine <=> dCDP + CMP (R02371). Catalysed by uridine kinase: F7984_13435, F7984_14085.
Cytidine => CMP. dUTP + Cytidine <=> dUDP + CMP (R02372). Catalysed by uridine kinase: F7984_13435, F7984_14085.
5-Methylcytosine => Thymine. 5-Methylcytosine + H2O <=> Thymine + Ammonia (R01411, EC 3.5.4.1). Catalysed by cytosine/creatinine deaminase: codA.
2',3'-Cyclic UMP => 3'-UMP. 2',3'-Cyclic UMP + H2O <=> 3'-UMP (R03538, EC 3.1.4.16). Catalysed by 2',3'-cyclic-nucleotide 2'-phosphodiesterase / 3'-nucleotidase / 5'-nucleotidase: F7984_18625; 2',3'-cyclic-nucleotide 2'-phosphodiesterase: F7984_07215.
3'-UMP => Uridine. 3'-UMP + H2O <=> Uridine + Orthophosphate (R01877, EC 3.1.3.6). Catalysed by 2',3'-cyclic-nucleotide 2'-phosphodiesterase / 3'-nucleotidase / 5'-nucleotidase: F7984_18625.
2',3'-Cyclic CMP => 3'-CMP. 2',3'-Cyclic CMP + H2O <=> 3'-CMP (R03929, EC 3.1.4.16). Catalysed by 2',3'-cyclic-nucleotide 2'-phosphodiesterase / 3'-nucleotidase / 5'-nucleotidase: F7984_18625; 2',3'-cyclic-nucleotide 2'-phosphodiesterase: F7984_07215.
3'-CMP => Cytidine. 3'-CMP + H2O <=> Cytidine + Orthophosphate (R02370, EC 3.1.3.6). Catalysed by 2',3'-cyclic-nucleotide 2'-phosphodiesterase / 3'-nucleotidase / 5'-nucleotidase: F7984_18625.

[Other genes on the map]
F7984_16450: bifunctional metallophosphatase/5'-nucleotidase

[Modules complete in this genome]
Pyrimidine ribonucleotide biosynthesis, UMP => UDP/UTP,CDP/CTP (M00052)
Deoxyribonucleotide biosynthesis, ADP/GDP/CDP/UDP => dATP/dGTP/dCTP/dUTP (M00053)
Pyrimidine deoxyribonucleotide biosynthesis, UDP => dTTP (M00938)
